Polypeptide chain elongation in Ottowia oryzae

Class: Protein biosynthesis. Proteins placed by automatic annotation (unreviewed entries).

Other members. Genes: efp (C6570_14170, A0A2S0MH83)
